One subsystem of EMBL GEMs Amphibacillus sediminis NBRC 103570, a genome-scale metabolic model of Amphibacillus sediminis NBRC 103570: 18 reactions and 5 genes.
The model file names no subsystems; reactions are grouped by the subsystem or pathway that their identifiers have in BiGG, VMH, KEGG or MetaCyc, so a group may be only a fragment of its pathway.

reaction | equation | compartment | EC | gene rule | PMID
Acetaldehyde reversible transport | Acetaldehyde [extracellular space] ⇌ Acetaldehyde [cytosol] | several | - | none (spontaneous) | -
N-acetylneuraminate proton symport | N-Acetylneuraminate [extracellular space] + H+ [extracellular space] → N-Acetylneuraminate [cytosol] + H+ [cytosol] | several | - | WP_067836304.1 | -
Benzoate transport (diffusion) | Benzoate [extracellular space] ⇌ Benzoate [cytosol] | several | - | none (spontaneous) | -
Lysine/Cadaverine antiporter | 1,5-Diaminopentane [cytosol] + H+ [extracellular space] + L-Lysine [extracellular space] → H+ [cytosol] + L-Lysine [cytosol] + 1,5-Diaminopentane [extracellular space] | several | - | - | -
CO2 transporter via diffusion | CO2 [extracellular space] ⇌ CO2 [cytosol] | several | - | none (spontaneous) | -
Ethanolamine transport via diffusion  extracellular | Ethanolamine [extracellular space] ⇌ Ethanolamine [cytosol] | several | - | - | -
Guanine reversible transport via proton symport | Guanine [extracellular space] + H+ [extracellular space] → Guanine [cytosol] + H+ [cytosol] | several | - | WP_067839022.1 | -
H2O transport via diffusion | H2O [extracellular space] ⇌ H2O [cytosol] | several | - | none (spontaneous) | -
H2St | Hydrogen sulfide [extracellular space] ⇌ Hydrogen sulfide [cytosol] | several | - | none (spontaneous) | -
HCO3 NAt | Sodium [extracellular space] + Bicarbonate [extracellular space] ⇌ Bicarbonate [cytosol] + Sodium [cytosol] | several | - | - | -
Hypoxanthine reversible transport via proton symport | H+ [extracellular space] + Hypoxanthine [extracellular space] → H+ [cytosol] + Hypoxanthine [cytosol] | several | - | WP_067839022.1 | -
Potassium reversible transport  via proton symport | H+ [extracellular space] + Potassium [extracellular space] → H+ [cytosol] + Potassium [cytosol] | several | - | WP_067839843.1 or (WP_067839843.1 and WP_067841656.1) | -
Ammonia reversible transport | Ammonium [extracellular space] ⇌ Ammonium [cytosol] | several | - | WP_067837715.1 (can also be spontaneous) | -
O2 transport  diffusion | O2 [extracellular space] ⇌ O2 [cytosol] | several | - | none (spontaneous) | -
SO4t4 2 | 2 Sodium [extracellular space] + Sulfate [extracellular space] → 2 Sodium [cytosol] + Sulfate [cytosol] | several | - | - | -
Spermidine transport out via proton antiport | Spermidine [cytosol] + H+ [extracellular space] → H+ [cytosol] + Spermidine [extracellular space] | several | - | - | -
Succinate transport via proton symport | H+ [extracellular space] + Succinate [extracellular space] ⇌ H+ [cytosol] + Succinate [cytosol] | several | - | - | -
Thiamine transport in via proton symport | H+ [extracellular space] + Thiamin [extracellular space] → H+ [cytosol] + Thiamin [cytosol] | several | - | - | -

Genes: WP_067836304.1, WP_067839022.1, WP_067839843.1, WP_067841656.1, WP_067837715.1

Subsystem: Transport, extracellular